EMBL GEMs Cellulomonas bogoriensis 69B4 DSM 16987: Tyrosine, Tryptophan, and Phenylalanine Metabolism
Organism: Cellulomonas bogoriensis 69B4 DSM 16987
20 reactions and 23 genes.
The model file names no subsystems; reactions are grouped by the subsystem or pathway that their identifiers have in BiGG, VMH, KEGG or MetaCyc, so a group may be only a fragment of its pathway.

reaction | equation | compartment | EC | gene rule | PMID
DDPA: 3-deoxy-D-arabino-heptulosonate 7-phosphate synthetase | D-Erythrose 4-phosphate + H2O + Phosphoenolpyruvate -> 2-Dehydro-3-deoxy-D-arabino-heptonate 7-phosphate + Phosphate | cytosol | 2.5.1.54 | WP_035059019.1 or WP_035059814.1 | -
DHQS: 3-dehydroquinate synthase | 2-Dehydro-3-deoxy-D-arabino-heptonate 7-phosphate -> 3-Dehydroquinate + Phosphate | cytosol | 4.2.3.4 | WP_035057000.1 | -
DHQTi: 3-dehydroquinate dehydratase, irreversible | 3-Dehydroquinate -> 3-Dehydroshikimate + H2O | cytosol | 4.2.1.10 | WP_035057045.1 | -
SHK3Dr: Shikimate dehydrogenase | 3-Dehydroshikimate + H+ + NADPH <-> NADP+ + Shikimate | cytosol | 1.1.1.282 | WP_035057031.1 | -
SHKK: Shikimate kinase | ATP + Shikimate -> ADP + H+ + Shikimate 5-phosphate | cytosol | 2.7.1.71 | WP_035057002.1 | -
PSCVT: 3-phosphoshikimate 1-carboxyvinyltransferase | Phosphoenolpyruvate + Shikimate 5-phosphate <-> 5-O-(1-Carboxyvinyl)-3-phosphoshikimate + Phosphate | cytosol | 2.5.1.19 | WP_035059012.1 | -
CHORS: Chorismate synthase | 5-O-(1-Carboxyvinyl)-3-phosphoshikimate -> Chorismate + Phosphate | cytosol | 4.2.3.5 | WP_035057005.1 | -
ANS: Anthranilate synthase | Chorismate + L-Glutamine -> Anthranilate + L-Glutamate + H+ + Pyruvate | cytosol | 4.1.3.27 | WP_084136315.1 or WP_084136415.1 | -
ANPRT: Anthranilate phosphoribosyltransferase | Anthranilate + 5-Phospho-alpha-D-ribose 1-diphosphate -> Diphosphate + N-(5-Phospho-D-ribosyl)anthranilate | cytosol | 2.4.2.18 | WP_035060307.1 or WP_084136415.1 | -
PRAIi: Phosphoribosylanthranilate isomerase (irreversible) | N-(5-Phospho-D-ribosyl)anthranilate -> 1-(2-Carboxyphenylamino)-1-deoxy-D-ribulose 5-phosphate | cytosol | 5.3.1.24 | WP_035059419.1 | -
IGPS: Indole-3-glycerol-phosphate synthase | 1-(2-Carboxyphenylamino)-1-deoxy-D-ribulose 5-phosphate + H+ -> C'-(3-Indolyl)-glycerol 3-phosphate + CO2 + H2O | cytosol | 4.1.1.48 | WP_035056736.1 | -
TRPS1: Tryptophan synthase (indoleglycerol phosphate) | C'-(3-Indolyl)-glycerol 3-phosphate + L-Serine -> Glyceraldehyde 3-phosphate + H2O + L-Tryptophan | cytosol | 4.2.1.20 | WP_035056682.1 and WP_035056683.1 | -
TRPS3: Tryptophan synthase (indoleglycerol phosphate) | C'-(3-Indolyl)-glycerol 3-phosphate -> Glyceraldehyde 3-phosphate + Indole | cytosol | 4.2.1.20 | WP_035056682.1 and WP_035056683.1 | -
TRPS2: Tryptophan synthase (indole) | Indole + L-Serine -> H2O + L-Tryptophan | cytosol | 4.2.1.20 | WP_084137136.1 or (WP_035056682.1 and WP_035056683.1) | -
PHETA1: Phenylalanine transaminase | 2-Oxoglutarate + L-Phenylalanine <-> L-Glutamate + Phenylpyruvate | cytosol | 2.6.1.9 | WP_035056225.1 or WP_035057218.1 or WP_035062223.1 or WP_052105181.1 | -
TYRTA: Tyrosine transaminase | 2-Oxoglutarate + L-Tyrosine <-> 3-(4-Hydroxyphenyl)pyruvate + L-Glutamate | cytosol | 2.6.1.1, 2.6.1.5, 2.6.1.57 | WP_035056225.1 or WP_035057218.1 or WP_035062223.1 | -
CHORM: Chorismate mutase | Chorismate -> Prephenate | cytosol | 5.4.99.5 | WP_035056353.1 | -
PPND: Prephenate dehydrogenase | NAD+ + Prephenate -> 3-(4-Hydroxyphenyl)pyruvate + CO2 + NADH | cytosol | 1.3.1.12 | WP_035056356.1 | -
PPNDH: Prephenate dehydratase | H+ + Prephenate -> CO2 + H2O + Phenylpyruvate | cytosol | 4.2.1.91 | WP_035060294.1 | -
INDPYRD: Indole 3 pyruvate decarboxylase | H+ + Indolepyruvate <-> CO2 + Indole 3 acetaldehyde | cytosol | 4.1.1.74 | - | -

Genes: WP_035060307.1, WP_084136415.1, WP_084136315.1, WP_035056353.1, WP_035057005.1, WP_035059019.1, WP_035059814.1, WP_035057000.1, WP_035057045.1, WP_035056736.1, WP_035056225.1, WP_035057218.1, WP_035062223.1, WP_052105181.1, WP_035056356.1, WP_035060294.1, WP_035059419.1, WP_035059012.1, WP_035057031.1, WP_035057002.1, WP_035056682.1, WP_035056683.1, WP_084137136.1